Protein homeostasis > autophagy > phagophore expansion > ATG8-binding cargo receptor activities > cargo receptor protein (ATI3)
Carica papaya, MapMan bin assignment (PLAZA 5.0)

Identifier: 19.3.3.1.3
Parent bin: Protein homeostasis > autophagy > phagophore expansion > ATG8-binding cargo receptor activities

Genes assigned to this bin (2):
- Cpa.g.sc131.62
- Cpa.g.sc209.31
